EMBL GEMs Sneathiella glossodoripedis JCM 23214: Tyrosine metabolism
Organism: Sneathiella glossodoripedis JCM 23214
7 reactions and 3 genes.
The model file names no subsystems; reactions are grouped by the subsystem or pathway that their identifiers have in BiGG, VMH, KEGG or MetaCyc, so a group may be only a fragment of its pathway.

- 3-(4-Hydroxyphenyl)pyruvate + O2 → CO2 + Homogentisate in the cytosol. 4 Hydroxyphenylpyruvateoxygen oxidoreductase (EC 1.13.11.27), no gene assigned.
- O2 + Homogentisate → H+ + 4 Maleylacetoacetate in the cytosol. Homogentisateoxygen 1 2 oxidoreductase  decyclizing (EC 1.13.11.5), no gene assigned.
- 4 Maleylacetoacetate → 4 Fumarylacetoacetate in the cytosol. Maleylacetoacetate isomerase (EC 5.2.1.2), encoded by WP_025899551.1.
- H2O + 4 Fumarylacetoacetate → Acetoacetate + Fumarate + H+ in the cytosol. Fumarylacetoacetase (EC 3.7.1.2), encoded by WP_025899552.1.
- H2O + NAD+ + 2-Hydroxy-5-carboxymethylmuconate-Semialdehyde → 2 H+ + NADH + 5-Carboxymethyl-2-hydroxymuconate in the cytosol. 4 carboxy 2 hydroxymuconate 6 semialdehyde dehydrogenase (EC 1.2.1.60), no gene assigned.
- 5-Carboxymethyl-2-hydroxymuconate → 5-Carboxy-2-oxohept-3-enedioate in the cytosol. 5 carboxymethyl 2 hydroxymuconate delta isomerase (EC 5.3.3.10), no gene assigned.
- 2-Hydroxyhepta-2-4-dienedioate ⇌ 2-Oxohept-3-ene-1,7-dioate in the cytosol. 2-hydroxyhepta-2,4-diene-1,7-dioate isomerase, encoded by WP_025899639.1.